# Cellular respiration > oxidative phosphorylation > ATP synthase complex > membrane MF0 subcomplex > subunit ATP6

Organism: Gossypium hirsutum
Source: MapMan bin assignment (PLAZA 5.0)

Genes assigned to this bin (6):
Gohir.A03G040001, Gohir.A05G097300, Gohir.A05G097400, Gohir.D03G128000, Gohir.D05G097400, Gohir.D05G097500

Identifier: 2.4.6.1.7
Parent bin: Cellular respiration > oxidative phosphorylation > ATP synthase complex > membrane MF0 subcomplex
